MapMan bin: Nucleotide metabolism > pyrimidines > phosphotransfers > plastidial UMP kinase (PUMPKIN)
Species: Beta vulgaris subsp. vulgaris
Database: MapMan bin assignment (MapMan store resource 534)
Identifier: 6.2.3.2
Parent bin: Nucleotide metabolism > pyrimidines > phosphotransfers

Genes assigned to this bin (1):
- bv2_031520_hegx
